(R)-mevalonate biosynthesis in Neogobius melanostomus

Class: Metabolic intermediate biosynthesis. Proteins placed by automatic annotation (unreviewed entries).

Sub-pathway: (R)-mevalonate from acetyl-CoA
Step 2 of 3: hydroxymethylglutaryl-CoA synthase (EC 2.3.3.10). Genes: ENSNMLG00000008720.1 (A0A8C6T0J0)
  acetoacetyl-CoA + acetyl-CoA + H2O = (3S)-3-hydroxy-3-methylglutaryl-CoA + CoA + H(+) [RHEA:10188]
Step 3 of 3: hydroxymethylglutaryl-CoA reductase (NADPH) (EC 1.1.1.34). Genes: ENSNMLG00000013870.1 (A0A8C6TK98), ENSNMLG00000007828.1 (A0A8C6WJA3)
  (R)-mevalonate + 2 NADP(+) + CoA = (3S)-3-hydroxy-3-methylglutaryl-CoA + 2 NADPH + 2 H(+) [RHEA:15989]
